Riboflavin biosynthesis in Psychrobacter arcticus 273-4

Class: Cofactor biosynthesis. Proteins placed by automatic annotation (unreviewed entries).

Sub-pathway: 2-hydroxy-3-oxobutyl phosphate from D-ribulose 5-phosphate
Step 1 of 1: 3,4-dihydroxy-2-butanone-4-phosphate synthase (EC 4.1.99.12). Genes: ribB (Psyc_0093, Q4FVJ1)
  D-ribulose 5-phosphate = (2S)-2-hydroxy-3-oxobutyl phosphate + formate + H(+) [RHEA:18457]

Sub-pathway: 5-amino-6-(D-ribitylamino)uracil from GTP
Step 1 of 4: GTP cyclohydrolase II (EC 3.5.4.25). Genes: ribA (Psyc_0220, Q4FV65)
  GTP + 4 H2O = 2,5-diamino-6-hydroxy-4-(5-phosphoribosylamino)-pyrimidine + formate + 2 phosphate + 3 H(+) [RHEA:23704]
Step 2 of 4: diaminohydroxyphosphoribosylaminopyrimidine deaminase (EC 3.5.4.26); 5-amino-6-(5-phosphoribosylamino)uracil reductase (EC 1.1.1.193). Genes: ribD (Psyc_2141, Q4FPS0)
  2,5-diamino-6-hydroxy-4-(5-phosphoribosylamino)-pyrimidine + H2O + H(+) = 5-amino-6-(5-phospho-D-ribosylamino)uracil + NH4(+) [RHEA:21868]
  5-amino-6-(5-phospho-D-ribitylamino)uracil + NADP(+) = 5-amino-6-(5-phospho-D-ribosylamino)uracil + NADPH + H(+) [RHEA:17845]

Sub-pathway: riboflavin from 2-hydroxy-3-oxobutyl phosphate and 5-amino-6-(D-ribitylamino)uracil
Step 1 of 2: 6,7-dimethyl-8-ribityllumazine synthase (EC 2.5.1.78). Genes: ribH (Psyc_2069, Q4FPZ2)
  (2S)-2-hydroxy-3-oxobutyl phosphate + 5-amino-6-(D-ribitylamino)uracil = 6,7-dimethyl-8-(1-D-ribityl)lumazine + phosphate + 2 H2O + H(+) [RHEA:26152]
